A KEGG organism pathway
Organism: Caldimonas thermodepolymerans (Prokaryotes > Bacteria > Betaproteobacteria > Caldimonas)
The steps and any description are KEGG's general ones. This genome's genes are matched to them by orthology.

## Reaction sequence 1
(1) 5-Phospho-alpha-D-ribose 1-diphosphate + L-Glutamine => 5-Phosphoribosylamine. 5-Phosphoribosylamine + Diphosphate + L-Glutamate <=> L-Glutamine + 5-Phospho-alpha-D-ribose 1-diphosphate + H2O (R01072, EC 2.4.2.14). Catalysed by amidophosphoribosyltransferase: purF (IS481_11745).
(2) 5-Phosphoribosylamine => 5'-Phosphoribosylglycinamide. ATP + 5-Phosphoribosylamine + Glycine <=> ADP + Orthophosphate + 5'-Phosphoribosylglycinamide (R04144, EC 6.3.4.13). Catalysed by phosphoribosylamine---glycine ligase: purD (IS481_12235).
(3) 5'-Phosphoribosylglycinamide => 5'-Phosphoribosyl-N-formylglycinamide. 10-Formyltetrahydrofolate + 5'-Phosphoribosylglycinamide <=> Tetrahydrofolate + 5'-Phosphoribosyl-N-formylglycinamide (R04325, EC 2.1.2.2). Catalysed by phosphoribosylglycinamide formyltransferase 1: IS481_13965.
(4) 5'-Phosphoribosyl-N-formylglycinamide => 2-(Formamido)-N1-(5'-phosphoribosyl)acetamidine. ATP + 5'-Phosphoribosyl-N-formylglycinamide + L-Glutamine + H2O <=> ADP + Orthophosphate + 2-(Formamido)-N1-(5'-phosphoribosyl)acetamidine + L-Glutamate (R04463, EC 6.3.5.3). Catalysed by phosphoribosylformylglycinamidine synthase: purL (IS481_09305).
(5) 2-(Formamido)-N1-(5'-phosphoribosyl)acetamidine => Aminoimidazole ribotide. ATP + 2-(Formamido)-N1-(5'-phosphoribosyl)acetamidine <=> ADP + Orthophosphate + Aminoimidazole ribotide (R04208, EC 6.3.3.1). Catalysed by phosphoribosylformylglycinamidine cyclo-ligase: purM (IS481_06105).
(6) Aminoimidazole ribotide => 5-Carboxyamino-1-(5-phospho-D-ribosyl)imidazole. ATP + Aminoimidazole ribotide + HCO3- <=> ADP + Orthophosphate + 5-Carboxyamino-1-(5-phospho-D-ribosyl)imidazole (R07404, EC 6.3.4.18). Catalysed by 5-(carboxyamino)imidazole ribonucleotide synthase: IS481_03345.
(7) 5-Carboxyamino-1-(5-phospho-D-ribosyl)imidazole <=> 1-(5-Phospho-D-ribosyl)-5-amino-4-imidazolecarboxylate (R07405, EC 5.4.99.18). Catalysed by 5-(carboxyamino)imidazole ribonucleotide mutase: purE (IS481_03350).
(8) 1-(5-Phospho-D-ribosyl)-5-amino-4-imidazolecarboxylate <=> 1-(5'-Phosphoribosyl)-5-amino-4-(N-succinocarboxamide)-imidazole. ATP + 1-(5-Phospho-D-ribosyl)-5-amino-4-imidazolecarboxylate + L-Aspartate <=> ADP + Orthophosphate + 1-(5'-Phosphoribosyl)-5-amino-4-(N-succinocarboxamide)-imidazole (R04591, EC 6.3.2.6). Catalysed by phosphoribosylaminoimidazole-succinocarboxamide synthase: IS481_03360.
(9) 1-(5'-Phosphoribosyl)-5-amino-4-(N-succinocarboxamide)-imidazole <=> 1-(5'-Phosphoribosyl)-5-amino-4-imidazolecarboxamide. 1-(5'-Phosphoribosyl)-5-amino-4-(N-succinocarboxamide)-imidazole <=> Fumarate + 1-(5'-Phosphoribosyl)-5-amino-4-imidazolecarboxamide (R04559, EC 4.3.2.2). Catalysed by adenylosuccinate lyase: purB (IS481_00595).
(10) 1-(5'-Phosphoribosyl)-5-amino-4-imidazolecarboxamide => 1-(5'-Phosphoribosyl)-5-formamido-4-imidazolecarboxamide. 10-Formyltetrahydrofolate + 1-(5'-Phosphoribosyl)-5-amino-4-imidazolecarboxamide <=> Tetrahydrofolate + 1-(5'-Phosphoribosyl)-5-formamido-4-imidazolecarboxamide (R04560, EC 2.1.2.3). Catalysed by phosphoribosylaminoimidazolecarboxamide formyltransferase / IMP cyclohydrolase: purH (IS481_04890).
(11) 1-(5'-Phosphoribosyl)-5-formamido-4-imidazolecarboxamide <=> IMP. IMP + H2O <=> 1-(5'-Phosphoribosyl)-5-formamido-4-imidazolecarboxamide (R01127, EC 3.5.4.10). Catalysed by phosphoribosylaminoimidazolecarboxamide formyltransferase / IMP cyclohydrolase: purH.

## Reaction sequence 2 (genes listed for only part of it)
(1) AMP => IMP. Reaction R00181. No gene is listed for this step.
(2) IMP => Inosine. IMP + H2O <=> Inosine + Orthophosphate (R01126, EC 3.1.3.5). Catalysed by 5'-nucleotidase: IS481_15555; 5'/3'-nucleotidase: surE (IS481_07845).
(3) From the substrate of step 1: AMP => Adenosine. AMP + H2O <=> Adenosine + Orthophosphate (R00183, EC 3.1.3.5). Catalysed by 5'-nucleotidase: IS481_15555; 5'/3'-nucleotidase: surE.
(4) Adenosine => Inosine. Adenosine + H2O <=> Inosine + Ammonia (R01560, EC 3.5.4.4). Catalysed by purine-nucleoside/S-methyl-5'-thioadenosine phosphorylase / adenosine deaminase: pgeF (IS481_08620).
(5) Inosine <=> Hypoxanthine. Inosine + Orthophosphate <=> Hypoxanthine + alpha-D-Ribose 1-phosphate (R01863, EC 2.4.2.1). Catalysed by purine-nucleoside/S-methyl-5'-thioadenosine phosphorylase / adenosine deaminase: pgeF; purine/pyrimidine-nucleoside phosphorylase: IS481_06030.
(6) Hypoxanthine => Xanthine. Hypoxanthine + NAD+ + H2O <=> Xanthine + NADH + H+ (R01768, EC 1.17.1.4). Catalysed by xanthine dehydrogenase small subunit: IS481_01505, xdhA (IS481_13235); xanthine dehydrogenase large subunit: xdhB (IS481_13240).
(7) Xanthine => Urate. Xanthine + NAD+ + H2O <=> Urate + NADH + H+ (R02103, EC 1.17.1.4). Catalysed by xanthine dehydrogenase small subunit: IS481_01505, xdhA; xanthine dehydrogenase large subunit: xdhB.

## Reaction sequence 3
(1) IMP => Xanthosine 5'-phosphate. IMP + NAD+ + H2O <=> Xanthosine 5'-phosphate + NADH + H+ (R01130, EC 1.1.1.205). Catalysed by IMP dehydrogenase: guaB (IS481_08395).
(2) Xanthosine 5'-phosphate => GMP. ATP + Xanthosine 5'-phosphate + Ammonia <=> AMP + Diphosphate + GMP (R01230, EC 6.3.5.2). Catalysed by GMP synthase (glutamine-hydrolysing): guaA (IS481_08400). Alternatively: ATP + Xanthosine 5'-phosphate + L-Glutamine + H2O <=> AMP + Diphosphate + GMP + L-Glutamate (R01231, EC 6.3.5.2). Catalysed by GMP synthase (glutamine-hydrolysing): guaA.
(3) GMP <=> GDP. ATP + GMP <=> ADP + GDP (R00332, EC 2.7.4.8). Catalysed by guanylate kinase: gmk (IS481_13815).
(4) GDP <=> GTP. ATP + GDP <=> ADP + GTP (R00330, EC 2.7.4.6). Catalysed by nucleoside-diphosphate kinase: ndk (IS481_09960).

## Reaction sequence 4
(1) IMP => N6-(1,2-Dicarboxyethyl)-AMP. GTP + IMP + L-Aspartate <=> GDP + Orthophosphate + N6-(1,2-Dicarboxyethyl)-AMP (R01135, EC 6.3.4.4). Catalysed by adenylosuccinate synthase: IS481_09885.
(2) N6-(1,2-Dicarboxyethyl)-AMP => AMP. N6-(1,2-Dicarboxyethyl)-AMP <=> Fumarate + AMP (R01083, EC 4.3.2.2). Catalysed by adenylosuccinate lyase: purB.
(3) AMP <=> ADP. ATP + AMP <=> 2 ADP (R00127, EC 2.7.4.3). Catalysed by adenylate kinase: adk (IS481_10685).
(4) ADP <=> ATP. ATP + NDP <=> ADP + Nucleoside triphosphate (R00331, EC 2.7.4.6). Catalysed by nucleoside-diphosphate kinase: ndk.

## Reaction sequence 5
(1) ADP => dADP. dADP + Thioredoxin disulfide + H2O <=> Thioredoxin + ADP (R02017, EC 1.17.4.1). Catalysed by ribonucleoside-diphosphate reductase alpha chain: IS481_14560, IS481_15215; ribonucleoside-diphosphate reductase beta chain: IS481_14555.
(2) dADP <=> dATP. ATP + dADP <=> ADP + dATP (R01137, EC 2.7.4.6). Catalysed by nucleoside-diphosphate kinase: ndk.
(3) New starting compound: GDP => dGDP. dGDP + Thioredoxin disulfide + H2O <=> GDP + Thioredoxin (R02019, EC 1.17.4.1). Catalysed by ribonucleoside-diphosphate reductase alpha chain: IS481_14560, IS481_15215; ribonucleoside-diphosphate reductase beta chain: IS481_14555.
(4) dGDP <=> dGTP. ATP + dGDP <=> ADP + dGTP (R01857, EC 2.7.4.6). Catalysed by nucleoside-diphosphate kinase: ndk.
(5) New starting compound: CDP => dCDP. dCDP + Thioredoxin disulfide + H2O <=> Thioredoxin + CDP (R02024, EC 1.17.4.1). Catalysed by ribonucleoside-diphosphate reductase alpha chain: IS481_14560, IS481_15215; ribonucleoside-diphosphate reductase beta chain: IS481_14555.
(6) dCDP => dCTP. ATP + dCDP <=> ADP + dCTP (R02326, EC 2.7.4.6). Catalysed by nucleoside-diphosphate kinase: ndk.
(7) New starting compound: UDP => dUDP. dUDP + Thioredoxin disulfide + H2O <=> Thioredoxin + UDP (R02018, EC 1.17.4.1). Catalysed by ribonucleoside-diphosphate reductase alpha chain: IS481_14560, IS481_15215; ribonucleoside-diphosphate reductase beta chain: IS481_14555.
(8) dUDP => dUTP. ATP + dUDP <=> ADP + dUTP (R02331, EC 2.7.4.6). Catalysed by nucleoside-diphosphate kinase: ndk.

## Reaction sequence 6
(1) GMP => Guanosine. GMP + H2O <=> Guanosine + Orthophosphate (R01227, EC 3.1.3.5). Catalysed by 5'-nucleotidase: IS481_15555; 5'/3'-nucleotidase: surE.
(2) Guanosine <=> Guanine. Guanosine + Orthophosphate <=> Guanine + alpha-D-Ribose 1-phosphate (R02147, EC 2.4.2.1). Catalysed by purine-nucleoside/S-methyl-5'-thioadenosine phosphorylase / adenosine deaminase: pgeF; purine/pyrimidine-nucleoside phosphorylase: IS481_06030.
(3) Guanine => Xanthine. Guanine + H2O <=> Xanthine + Ammonia (R01676, EC 3.5.4.3). Catalysed by guanine deaminase: guaD (IS481_13225).
(4) Xanthine => Urate. Reaction R02103 (IS481_01505, xdhA, xdhB), as in step 7 of reaction sequence 2.

## Further reactions
  5-Hydroxyisourate => 5-Hydroxy-2-oxo-4-ureido-2,5-dihydro-1H-imidazole-5-carboxylate. 5-Hydroxyisourate + H2O <=> 5-Hydroxy-2-oxo-4-ureido-2,5-dihydro-1H-imidazole-5-carboxylate (R06601, EC 3.5.2.17). Catalysed by 5-hydroxyisourate hydrolase: uraH (IS481_04865).
  (S)-Allantoin <=> Allantoate. (S)-Allantoin + H2O <=> Allantoate (R02425, EC 3.5.2.5). Catalysed by allantoinase: puuE (IS481_04855).
  D-Ribose 5-phosphate => 5-Phospho-alpha-D-ribose 1-diphosphate. ATP + D-Ribose 5-phosphate <=> AMP + 5-Phospho-alpha-D-ribose 1-diphosphate (R01049, EC 2.7.6.1). Catalysed by ribose-phosphate pyrophosphokinase: IS481_14640.
  1-(5'-Phosphoribosyl)-5-amino-4-imidazolecarboxamide <=> 5-Amino-4-imidazolecarboxyamide. 1-(5'-Phosphoribosyl)-5-amino-4-imidazolecarboxamide + Diphosphate <=> 5-Amino-4-imidazolecarboxyamide + 5-Phospho-alpha-D-ribose 1-diphosphate (R04378, EC 2.4.2.7). Catalysed by adenine phosphoribosyltransferase: IS481_18220.
  AMP => Adenine. AMP + H2O <=> Adenine + D-Ribose 5-phosphate (R00182, EC 3.2.2.4). Catalysed by AMP nucleosidase: IS481_15265.
  Adenine => Hypoxanthine. Adenine + H2O <=> Hypoxanthine + Ammonia (R01244, EC 3.5.4.2). Catalysed by adenine deaminase: IS481_13185.
  dAMP <=> dADP. ATP + dAMP <=> ADP + dADP (R01547, EC 2.7.4.3). Catalysed by adenylate kinase: adk.
  dAMP <=> Deoxyadenosine. dAMP + H2O <=> Deoxyadenosine + Orthophosphate (R02088, EC 3.1.3.5). Catalysed by 5'-nucleotidase: IS481_15555; 5'/3'-nucleotidase: surE.
  AMP <=> Adenine. AMP + Diphosphate <=> Adenine + 5-Phospho-alpha-D-ribose 1-diphosphate (R00190, EC 2.4.2.7). Catalysed by adenine phosphoribosyltransferase: IS481_18220.
  Adenosine <=> AMP. ATP + Adenosine <=> ADP + AMP (R00185, EC 2.7.1.20). Catalysed by adenosine kinase: IS481_14540.
  Adenosine <=> Adenine. Adenosine + Orthophosphate <=> Adenine + alpha-D-Ribose 1-phosphate (R01561, EC 2.4.2.1). Catalysed by purine-nucleoside/S-methyl-5'-thioadenosine phosphorylase / adenosine deaminase: pgeF; purine/pyrimidine-nucleoside phosphorylase: IS481_06030.
  Xanthosine 5'-phosphate => Xanthosine. Xanthosine 5'-phosphate + H2O <=> Xanthosine + Orthophosphate (R02719, EC 3.1.3.5). Catalysed by 5'-nucleotidase: IS481_15555; 5'/3'-nucleotidase: surE.
  Xanthosine <=> Xanthine. Xanthosine + Orthophosphate <=> Xanthine + alpha-D-Ribose 1-phosphate (R02297, EC 2.4.2.1). Catalysed by purine/pyrimidine-nucleoside phosphorylase: IS481_06030.
  (S)-Allantoin <=> (R)(-)-Allantoin (R03925, EC 5.1.99.3). Catalysed by allantoin racemase: IS481_00620, IS481_01605.
  (S)-Ureidoglycolate <=> Urea + Glyoxylate. (S)-Ureidoglycolate <=> Glyoxylate + Urea (R00776, EC 4.3.2.3). Catalysed by ureidoglycolate lyase: IS481_17565.
  Urea => HCO3- + Ammonia. Urea + 2 H2O <=> HCO3- + 2 Ammonia (R13420, EC 3.5.1.5). Catalysed by urease subunit alpha: ureC (IS481_04720); urease subunit beta: IS481_04725; urease subunit gamma: ureA (IS481_04735).
  P1,P4-Bis(5'-adenosyl)tetraphosphate => ADP. P1,P4-Bis(5'-adenosyl)tetraphosphate + H2O <=> 2 ADP (R00125, EC 3.6.1.41). Catalysed by bis(5'-nucleosyl)-tetraphosphatase (symmetrical): IS481_05305.
  ATP => 3',5'-Cyclic AMP. ATP <=> 3',5'-Cyclic AMP + Diphosphate (R00089, EC 4.6.1.1). Catalysed by adenylate cyclase: IS481_00820, IS481_10770, IS481_12965.
  GMP => IMP. IMP + Ammonia + NADP+ <=> GMP + NADPH + H+ (R01134, EC 1.7.1.7). Catalysed by GMP reductase: IS481_05730.
  dGTP => dGMP. dGTP + H2O <=> dGMP + Diphosphate (R01855, EC 3.6.1.-). Catalysed by XTP/dITP diphosphohydrolase: rdgB (IS481_13790).
  dGMP <=> Deoxyguanosine. dGMP + H2O <=> Deoxyguanosine + Orthophosphate (R01968, EC 3.1.3.5). Catalysed by 5'-nucleotidase: IS481_15555; 5'/3'-nucleotidase: surE.
  dGMP <=> dGDP. ATP + dGMP <=> ADP + dGDP (R02090, EC 2.7.4.8). Catalysed by guanylate kinase: gmk.
  N6-Succino-2-amino-2'-deoxyadenylate => dZMP. N6-Succino-2-amino-2'-deoxyadenylate <=> dZMP + Fumarate (R12851, EC 4.3.2.2). Catalysed by adenylosuccinate lyase: purB.
  dZMP => dZDP. dZMP + ATP <=> dZDP + ADP (R12852, EC 2.7.4.8). Catalysed by guanylate kinase: gmk.
  dZDP => dZTP. dZDP + ATP <=> dZTP + ADP (R12853, EC 2.7.4.6). Catalysed by nucleoside-diphosphate kinase: ndk.
  dGTP => Deoxyguanosine. dGTP + H2O <=> Deoxyguanosine + Triphosphate (R01856, EC 3.1.5.1). Catalysed by dGTPase: IS481_03530.
  GTP => Guanosine 3'-diphosphate 5'-triphosphate. ATP + GTP <=> AMP + Guanosine 3'-diphosphate 5'-triphosphate (R00429, EC 2.7.6.5). Catalysed by GTP pyrophosphokinase: IS481_09440; GTP diphosphokinase / guanosine-3',5'-bis(diphosphate) 3'-diphosphatase: IS481_13825.
  Guanosine 3'-diphosphate 5'-triphosphate <=> Guanosine 3',5'-bis(diphosphate). Guanosine 3'-diphosphate 5'-triphosphate + H2O <=> Guanosine 3',5'-bis(diphosphate) + Orthophosphate (R03409, EC 3.6.1.11, 3.6.1.40). Catalysed by exopolyphosphatase / guanosine-5'-triphosphate,3'-diphosphate pyrophosphatase: IS481_12995.
  Guanosine 3',5'-bis(diphosphate) <=> GDP. Guanosine 3',5'-bis(diphosphate) + H2O <=> GDP + Diphosphate (R00336, EC 3.1.7.2). Catalysed by GTP diphosphokinase / guanosine-3',5'-bis(diphosphate) 3'-diphosphatase: IS481_13825.
  GTP => 3',5'-Cyclic GMP. GTP <=> 3',5'-Cyclic GMP + Diphosphate (R00434, EC 4.6.1.1). Catalysed by adenylate cyclase: IS481_00820, IS481_10770, IS481_12965.
  IDP <=> ITP. ATP + IDP <=> ADP + ITP (R00722, EC 2.7.4.6). Catalysed by nucleoside-diphosphate kinase: ndk.
  ITP => IMP. ITP + H2O <=> IMP + Diphosphate (R00720, EC 3.6.1.66). Catalysed by XTP/dITP diphosphohydrolase: rdgB.
  ADP-ribose => D-Ribose 5-phosphate. ADP-ribose + H2O <=> AMP + D-Ribose 5-phosphate (R01054, EC 3.6.1.13, 3.6.1.-). Catalysed by ADP-ribose diphosphatase: IS481_11255.
  XTP => Xanthosine 5'-phosphate. XTP + H2O <=> Xanthosine 5'-phosphate + Diphosphate (R02720, EC 3.6.1.66). Catalysed by XTP/dITP diphosphohydrolase: rdgB.
  dIDP <=> dITP. ATP + dIDP <=> ADP + dITP (R03530, EC 2.7.4.6). Catalysed by nucleoside-diphosphate kinase: ndk.
  dITP => 2'-Deoxyinosine 5'-phosphate. dITP + H2O <=> 2'-Deoxyinosine 5'-phosphate + Diphosphate (R03531, EC 3.6.1.66). Catalysed by XTP/dITP diphosphohydrolase: rdgB.
  3'-AMP => Adenosine. 3'-AMP + H2O <=> Adenosine + Orthophosphate (R01562, EC 3.1.3.6). Catalysed by 5'/3'-nucleotidase: surE.
  Guanosine 3'-phosphate => Guanosine. Guanosine 3'-phosphate + H2O <=> Guanosine + Orthophosphate (R02148, EC 3.1.3.6). Catalysed by 5'/3'-nucleotidase: surE.
  Sulfate => Adenylyl sulfate. ATP + Sulfate <=> Diphosphate + Adenylyl sulfate (R00529, EC 2.7.7.4). Catalysed by sulfate adenylyltransferase subunit 1: IS481_07460; sulfate adenylyltransferase subunit 2: cysD (IS481_07465).

The pathway described above: Purine metabolism - Caldimonas thermodepolymerans
KEGG pathway sthm00230
Class: Metabolism > Nucleotide metabolism

## Modules complete in this genome
  De novo purine biosynthesis, PRPP + glutamine => IMP (M00048)
  Adenine ribonucleotide biosynthesis, IMP => ADP,ATP (M00049)
  Guanine ribonucleotide biosynthesis, IMP => GDP,GTP (M00050)
  Deoxyribonucleotide biosynthesis, ADP/GDP/CDP/UDP => dATP/dGTP/dCTP/dUTP (M00053)
  PRPP biosynthesis, ribose-5P => PRPP (M00005)
  Guanine ribonucleotide degradation, GMP => Urate (M00959)
  Adenine ribonucleotide degradation, AMP => Urate (M00958)
